# RNA processing > organelle machinery > pre-mRNA splicing > mitochondrial RNA splicing > group-II intron splicing > splicing factor (mCSF)

Organism: Vaccinium macrocarpon
Source: MapMan bin assignment (PLAZA 5.0)

Genes assigned to this bin (2):
- vmacro11730
- vmacro13352

Identifier: 16.11.4.2.1.8
Parent bin: RNA processing > organelle machinery > pre-mRNA splicing > mitochondrial RNA splicing > group-II intron splicing
